Organism: Cnemophilus loriae. Proteins placed by automatic annotation (unreviewed entries).

Sub-pathway: GMP from XMP (L-Gln route)
Step 1 of 1: GMP synthase (glutamine-hydrolyzing) (EC 6.3.5.2). Genes: Gmps (CNELOR_R12965, A0A7K8AER3)
  XMP + L-glutamine + ATP + H2O = GMP + L-glutamate + AMP + diphosphate + 2 H(+) [RHEA:11680]

Pathway: GMP biosynthesis (purine metabolism) in Cnemophilus loriae.
